EMBL GEMs Saccharibacillus sacchari DSM 19268: Methylglyoxal Metabolism
Organism: Saccharibacillus sacchari DSM 19268
5 reactions and 10 genes.
The model file names no subsystems; reactions are grouped by the subsystem or pathway that their identifiers have in BiGG, VMH, KEGG or MetaCyc, so a group may be only a fragment of its pathway.

- Dihydroxyacetone phosphate → Methylglyoxal + Phosphate in the cytosol. Methylglyoxal synthase (EC 4.2.3.3), encoded by WP_037284728.1 or WP_037289212.1 (can also be spontaneous).
- H+ + Methylglyoxal + NADPH → Acetol + NADP+ in the cytosol. Aldose reductase (methylglyoxal) (EC 1.1.1.-), encoded by WP_037284034.1 or WP_037285682.1 or WP_037290247.1.
- H+ + Methylglyoxal + NADH → D-Lactaldehyde + NAD+ in the cytosol. D-Lactaldehyde:NAD+ 1-oxidoreductase (EC 1.1.1.79), encoded by WP_037289732.1.
- Reduced glutathione + Methylglyoxal → (R)-S-Lactoylglutathione in the cytosol. Lactoylglutathione lyase (EC 4.4.1.5), encoded by WP_037286224.1 or WP_037289833.1.
- H2O + (R)-S-Lactoylglutathione → Reduced glutathione + H+ + D-Lactate in the cytosol. Hydroxyacylglutathione hydrolase (EC 3.1.2.6), encoded by WP_037282536.1 or WP_037291351.1.

Genes: WP_037284034.1, WP_037285682.1, WP_037290247.1, WP_037282536.1, WP_037291351.1, WP_037289732.1, WP_037286224.1, WP_037289833.1, WP_037284728.1, WP_037289212.1